One subsystem of EMBL GEMs Sulfitobacter noctilucicola NB 77, a genome-scale metabolic model of Sulfitobacter noctilucicola NB 77: 77 reactions and 4 genes.
The model file names no subsystems; reactions are grouped by the subsystem or pathway that their identifiers have in BiGG, VMH, KEGG or MetaCyc, so a group may be only a fragment of its pathway.

1. 23cAMP transport via diffusion (extracellular to periplasm)
   2',3'-Cyclic AMP [extracellular space] <=> 2',3'-Cyclic AMP [periplasm]

2. 23cCMP transport via diffusion (extracellular to periplasm)
   2',3'-Cyclic CMP [extracellular space] <=> 2',3'-Cyclic CMP [periplasm]

3. 23cGMP transport via diffusion (extracellular to periplasm)
   2',3'-Cyclic GMP [extracellular space] <=> 2',3'-Cyclic GMP [periplasm]

4. 23cUMP transport via diffusion (extracellular to periplasm)
   2',3'-Cyclic UMP [extracellular space] <=> 2',3'-Cyclic UMP [periplasm]

5. LalaDgluMdapDala (pentapeptide) transport via diffusion (extracellular to periplasm)
   L-alanine-D-glutamate-meso-2,6-diaminoheptanedioate-D-alanine [extracellular space] <=> L-alanine-D-glutamate-meso-2,6-diaminoheptanedioate-D-alanine [periplasm]

6. Acetate transport via diffusion (extracellular to periplasm)
   Acetate [extracellular space] <=> Acetate [periplasm]
   Genes: WP_025053809.1 or WP_025054605.1

7. GlcNAc-anhMurNAc transport via diffusion (extracellular to periplasm)
   N-Acetyl-D-glucosamine(anhydrous)N-Acetylmuramic acid [extracellular space] <=> N-Acetyl-D-glucosamine(anhydrous)N-Acetylmuramic acid [periplasm]

8. L-arabinose transport via diffusion (extracellular to periplasm)
   L-Arabinose [extracellular space] <=> L-Arabinose [periplasm]

9. Arsenite transport via diffusion (extracellular to periplasm)
   Arsenite [extracellular space] <=> Arsenite [periplasm]

10. L-aspartate transport via diffusion (extracellular to periplasm)
   L-Aspartate [extracellular space] <=> L-Aspartate [periplasm]

11. Butanesulfonate transport via diffusion (extracellular to periplasm)
   Butanesulfonate [extracellular space] <=> Butanesulfonate [periplasm]
   Genes: WP_025053809.1 or WP_025054605.1

12. Calcium (Ca+2) transport via diffusion (extracellular to periplasm), EC 3.6.3.8
   Calcium [extracellular space] <=> Calcium [periplasm]
   Genes: WP_025053809.1 or WP_025054605.1

13. Cadmium (Cd+2) transport via diffusion (extracellular to periplasm)
   Cadmium [extracellular space] <=> Cadmium [periplasm]
   Genes: WP_025053809.1 or WP_025054605.1

14. L-Cysteinylglycine transport via diffusion (extracellular to periplasm)
   Cys-Gly [extracellular space] <=> Cys-Gly [periplasm]

15. Chloride (Cl-1) transport via diffusion (extracellular to periplasm)
   Chloride [extracellular space] <=> Chloride [periplasm]
   Genes: WP_025053809.1 or WP_025054605.1

16. CO2 transport via diffusion (extracellular to periplasm)
   CO2 [extracellular space] <=> CO2 [periplasm]
   Genes: WP_025053809.1 or WP_025054605.1

17. Cobalt (Co+2) transport via diffusion (extracellular to periplasm)
   Co2+ [extracellular space] <=> Co2+ [periplasm]
   Genes: WP_025053809.1 or WP_025054605.1

18. Copper (Cu+2) transport via diffusion (extracellular to periplasm)
   Cu2+ [extracellular space] <=> Cu2+ [periplasm]
   Genes: WP_025053809.1 or WP_025054605.1

19. Copper (Cu+1) transport via diffusion (extracellular to periplasm)
   Cu+ [extracellular space] <=> Cu+ [periplasm]
   Genes: WP_025053809.1 or WP_025054605.1

20. L-cysteine transport via diffusion (extracellular to periplasm)
   L-Cysteine [extracellular space] <=> L-Cysteine [periplasm]

21. D-Alanine transport via diffusion (extracellular to periplasm)
   D-Alanine [extracellular space] <=> D-Alanine [periplasm]

22. Decanoate transport via diffusion (extracellular to periplasm)
   Decanoate (n-C10:0) [extracellular space] <=> Decanoate (n-C10:0) [periplasm]

23. Ethanol transport via diffusion (extracellular to periplasm)
   Ethanol [extracellular space] <=> Ethanol [periplasm]
   Genes: WP_025053809.1 or WP_025054605.1

24. Iron (II) transport via diffusion (extracellular to periplasm)
   Fe2+ [extracellular space] <=> Fe2+ [periplasm]
   Genes: WP_025053809.1 or WP_025054605.1

25. Iron (III) transport via diffusion (extracellular to periplasm)
   Fe3+ [extracellular space] <=> Fe3+ [periplasm]
   Genes: WP_025053809.1 or WP_025054605.1

26. Formate transport via diffusion (extracellular to periplasm)
   Formate [extracellular space] <=> Formate [periplasm]
   Genes: WP_025053809.1 or WP_025054605.1

27. Glycero-3-phosphocholine transport via diffusion (extracellular to periplasm)
   Sn-Glycero-3-phosphocholine [extracellular space] <=> Sn-Glycero-3-phosphocholine [periplasm]

28. Glycero-3-phosphoethanolamine transport via diffusion (extracellular to periplasm)
   Sn-Glycero-3-phosphoethanolamine [extracellular space] <=> Sn-Glycero-3-phosphoethanolamine [periplasm]

29. Glycero-3-phospho-1-inositol transport via diffusion (extracellular to periplasm)
   Sn-Glycero-3-phospho-1-inositol [extracellular space] <=> Sn-Glycero-3-phospho-1-inositol [periplasm]

30. Glycerophosphserine transport via diffusion (extracellular to periplasm)
   Glycerophosphoserine [extracellular space] <=> Glycerophosphoserine [periplasm]

31. Glucose transport via diffusion (extracellular to periplasm)
   D-Glucose [extracellular space] <=> D-Glucose [periplasm]

32. D-glucuronat transport via diffusion (extracellular to periplasm)
   D-Glucuronate [extracellular space] <=> D-Glucuronate [periplasm]
   Genes: WP_025053809.1 or WP_025054605.1

33. L-glutamate transport via diffusion (extracellular to periplasm)
   L-Glutamate [extracellular space] <=> L-Glutamate [periplasm]

34. Glycine betaine transport via diffusion (extracellular to periplasm)
   Glycine betaine [extracellular space] <=> Glycine betaine [periplasm]

35. Glycerol-2-phosphate transport via diffusion (extracellular to periplasm)
   Glycerol 2-phosphate [extracellular space] <=> Glycerol 2-phosphate [periplasm]

36. Glycerol transport via diffusion (extracellular to periplasm)
   Glycerol [extracellular space] <=> Glycerol [periplasm]
   Genes: WP_025053809.1 or WP_025054605.1

37. Glycine transport via diffusion (extracellular to periplasm)
   Glycine [extracellular space] <=> Glycine [periplasm]

38. Guanosine transport via diffusion (extracellular to periplasm)
   Guanosine [extracellular space] <=> Guanosine [periplasm]

39. Glutathione transport via diffusion (extracellular to periplasm)
   Reduced glutathione [extracellular space] <=> Reduced glutathione [periplasm]

40. H2O transport via diffusion (extracellular to periplasm)
   H2O [extracellular space] <=> H2O [periplasm]
   Genes: WP_025053809.1 or WP_025054605.1 or WP_025054937.1 or WP_025056194.1 (can also be spontaneous)

41. H2s transport via diffusion (extracellular to periplasm)
   Hydrogen sulfide [extracellular space] <=> Hydrogen sulfide [periplasm]

42. Hydrogen transport via diffusion (extracellular to periplasm)
   H2 [extracellular space] <=> H2 [periplasm]
   Genes: WP_025053809.1 or WP_025054605.1

43. L-histidine transport via diffusion (extracellular to periplasm)
   L-Histidine [extracellular space] <=> L-Histidine [periplasm]

44. Proton transport via diffusion (extracellular to periplasm)
   H+ [extracellular space] <=> H+ [periplasm]
   Genes: WP_025053809.1 or WP_025054605.1

45. Hypoxanthine transport via diffusion (extracellular to periplasm)
   Hypoxanthine [extracellular space] <=> Hypoxanthine [periplasm]
   Genes: WP_025053809.1 or WP_025054605.1

46. L-isoleucine transport via diffusion (extracellular to periplasm)
   L-Isoleucine [extracellular space] <=> L-Isoleucine [periplasm]
   Genes: WP_025053809.1 or WP_025054605.1

47. Indole transport via diffusion (extracellular to periplasm)
   Indole [extracellular space] <=> Indole [periplasm]

48. Potassium transport via diffusion (extracellular to periplasm)
   Potassium [extracellular space] <=> Potassium [periplasm]
   Genes: WP_025053809.1 or WP_025054605.1

49. L-leucine transport via diffusion (extracellular to periplasm)
   L-Leucine [extracellular space] <=> L-Leucine [periplasm]
   Genes: WP_025053809.1 or WP_025054605.1

50. L-lysine transport via diffusion (extracellular to periplasm)
   L-Lysine [extracellular space] <=> L-Lysine [periplasm]
   Genes: WP_025053809.1 or WP_025054605.1

51. L-Lyxose transport via diffusion (extracellular to periplasm)
   L-Lyxose [extracellular space] <=> L-Lyxose [periplasm]

52. Methanol transport via diffusion (extracellular to periplasm)
   Methanol [extracellular space] <=> Methanol [periplasm]
   Genes: WP_025053809.1 or WP_025054605.1

53. L-methionine transport via diffusion (extracellular to periplasm)
   L-Methionine [extracellular space] <=> L-Methionine [periplasm]

54. Magnesium (Mg+2) transport via diffusion (extracellular to periplasm)
   Magnesium [extracellular space] <=> Magnesium [periplasm]
   Genes: WP_025053809.1 or WP_025054605.1

55. Manganese (Mn+2) transport via diffusion (extracellular to periplasm)
   Mn2+ [extracellular space] <=> Mn2+ [periplasm]
   Genes: WP_025053809.1 or WP_025054605.1

56. Molybdate transport via diffusion (extracellular to periplasm)
   Molybdate [extracellular space] <=> Molybdate [periplasm]
   Genes: WP_025053809.1 or WP_025054605.1

57. Methanesulfonate transport via diffusion (extracellular to periplasm)
   Methanesulfonate [extracellular space] <=> Methanesulfonate [periplasm]
   Genes: WP_025053809.1 or WP_025054605.1

58. Sodium transport via diffusion (extracellular to periplasm)
   Sodium [extracellular space] <=> Sodium [periplasm]
   Genes: WP_025053809.1 or WP_025054605.1

59. Ammonia transport via diffusion (extracellular to periplasm)
   Ammonium [extracellular space] <=> Ammonium [periplasm]
   Genes: WP_025053809.1 or WP_025054605.1 (can also be spontaneous)

60. Nickel transport via diffusion (extracellular to periplasm)
   Nickel [extracellular space] <=> Nickel [periplasm]
   Genes: WP_025053809.1 or WP_025054605.1

61. Nitrite transport via diffusion (extracellular to periplasm)
   Nitrite [extracellular space] <=> Nitrite [periplasm]
   Genes: WP_025053809.1 or WP_025054605.1

62. Nitrate transport via diffusion (extracellular to periplasm)
   Nitrate [extracellular space] <=> Nitrate [periplasm]
   Genes: WP_025053809.1 or WP_025054605.1

63. Octanoate transport via diffusion (extracellular to periplasm)
   Octanoate (n-C8:0) [extracellular space] <=> Octanoate (n-C8:0) [periplasm]

64. Phosphate transport via diffusion (extracellular to periplasm)
   Phosphate [extracellular space] <=> Phosphate [periplasm]
   Genes: WP_025053809.1 or WP_025054605.1

65. L-Prolinylglycine transport via diffusion (extracellular to periplasm)
   L-Prolinylglycine [extracellular space] <=> L-Prolinylglycine [periplasm]

66. L-proline transport via diffusion (extracellular to periplasm)
   L-Proline [extracellular space] <=> L-Proline [periplasm]

67. Putrescine transport via diffusion (extracellular to periplasm)
   Putrescine [extracellular space] <=> Putrescine [periplasm]

68. Pyruvate transport via diffusion (extracellular to periplasm)
   Pyruvate [extracellular space] <=> Pyruvate [periplasm]
   Genes: WP_025053809.1 or WP_025054605.1

69. Ribose transport via diffusion (extracellular to periplasm)
   D-Ribose [extracellular space] <=> D-Ribose [periplasm]

70. Sulfite transport via diffusion (extracellular to periplasm)
   Sulfite [extracellular space] <=> Sulfite [periplasm]
   Genes: WP_025053809.1 or WP_025054605.1

71. Sulfate transport via diffusion (extracellular to periplasm)
   Sulfate [extracellular space] <=> Sulfate [periplasm]
   Genes: WP_025053809.1 or WP_025054605.1

72. Taurine transport via diffusion (extracellular to periplasm)
   Taurine [extracellular space] <=> Taurine [periplasm]
   Genes: WP_025053809.1 or WP_025054605.1

73. L-threonine transport via diffusion (extracellular to periplasm)
   L-Threonine [extracellular space] <=> L-Threonine [periplasm]

74. Thiosulfate transport via diffusion (extracellular to periplasm)
   Thiosulfate [extracellular space] <=> Thiosulfate [periplasm]
   Genes: WP_025053809.1 or WP_025054605.1

75. L-valine transport via diffusion (extracellular to periplasm)
   L-Valine [extracellular space] <=> L-Valine [periplasm]
   Genes: WP_025053809.1 or WP_025054605.1

76. D-xylose transport via diffusion (extracellular to periplasm)
   D-Xylose [extracellular space] <=> D-Xylose [periplasm]

77. Zinc (Zn+2) transport via diffusion (extracellular to periplasm)
   Zinc [extracellular space] <=> Zinc [periplasm]
   Genes: WP_025053809.1 or WP_025054605.1

Genes: WP_025053809.1, WP_025054605.1, WP_025054937.1, WP_025056194.1

Subsystem: Transport, Outer Membrane Porin